# C5-Branched dibasic acid metabolism - Aspergillus luchuensis
KEGG pathway aluc00660
Organism: Aspergillus luchuensis (Eukaryotes > Fungi > Ascomycetes > Eurotiomycetes)
Genes are placed on KEGG's reference pathway by orthology. The organism may not use every step.
Class: Metabolism > Carbohydrate metabolism

Reactions
- D-erythro-3-Methylmalate <=> 2-Oxobutanoate. 2-Oxobutanoate + CO2 + NADH + H+ <=> D-erythro-3-Methylmalate + NAD+ (R00994, EC 1.1.1.85). Catalysed by 3-isopropylmalate dehydrogenase: LEU2 (AKAW2_10229S), LEU2B (AKAW2_30068S).
- Pyruvate => (S)-2-Acetolactate. (S)-2-Acetolactate + CO2 <=> 2 Pyruvate (R00226, EC 2.2.1.6). Catalysed by acetolactate synthase I/II/III large subunit: AKAW2_10033A, ILV2 (AKAW2_70357S); acetolactate synthase I/III small subunit: ILV6 (AKAW2_51192A).
- cis-Aconitate => Itaconate. cis-Aconitate <=> Itaconate + CO2 (R02243, EC 4.1.1.6). Catalysed by aconitate decarboxylase: AKAW2_40624A, AKAW2_10071S, AKAW2_21039S.
